# Carotenoid biosynthesis - Acidiphilium cryptum
KEGG pathway acr00906
Organism: Acidiphilium cryptum (Prokaryotes > Bacteria > Alphaproteobacteria > Acidiphilium)
The steps and any description are KEGG's general ones. This genome's genes are matched to them by orthology.
Class: Metabolism > Metabolism of terpenoids and polyketides

## Reactions
  Geranylgeranyl diphosphate => Prephytoene diphosphate. 2 Geranylgeranyl diphosphate <=> Diphosphate + Prephytoene diphosphate (R02065, EC 2.5.1.32). Catalysed by 15-cis-phytoene synthase: Acry_1180.
  Prephytoene diphosphate => 15-cis-Phytoene. Prephytoene diphosphate <=> Diphosphate + 15-cis-Phytoene (R04218, EC 2.5.1.32). Catalysed by 15-cis-phytoene synthase: Acry_1180.
  Prephytoene diphosphate => 15-cis-Phytoene. Prephytoene diphosphate <=> all-trans-Phytoene + Diphosphate (R07270, EC 2.5.1.32). Catalysed by 15-cis-phytoene synthase: Acry_1180.
